L-phenylalanine degradation in Aurantiacibacter atlanticus

Class: Amino-acid degradation. Proteins placed by automatic annotation (unreviewed entries).

Sub-pathway: acetoacetate and fumarate from L-phenylalanine
Step 1 of 6: phenylalanine 4-monooxygenase (EC 1.14.16.1). Genes: CP97_01225 (A0A0H4VF79)
  (6R)-L-erythro-5,6,7,8-tetrahydrobiopterin + L-phenylalanine + O2 = (4aS,6R)-4a-hydroxy-L-erythro-5,6,7,8-tetrahydrobiopterin + L-tyrosine [RHEA:20273]

Not placed at a step:
Other members. Genes: CP97_06305 (A0A0H4VBF0)
